Target: Pus1
Organism: Rattus norvegicus (translated from human by orthology)
Evidence: text mining, prediction, high-throughput screens or automatic expansion of pathway diagrams; not curated as such by hand
Identifier: Q4KM92
Protein name: Pseudouridylate synthase 1 homolog

Text-mined or predicted regulation:
Transcription factors without a cited paper, each regulates transcription of Pus1: A6HTZ6, Myc, Pax5 [ENCODE-proximal]; E2f4 [ARACNe-GTEx, PAZAR, DoRothEA confidence D]; Egr1, Esr1, Ets1, Foxa1, Hnf4a, Mitf, Tfap2c, Zfp263 [PAZAR, DoRothEA confidence D]; Thap1 [ReMap, DoRothEA confidence D]